Organism: Thermomonas fusca. Proteins placed by automatic annotation (unreviewed entries).

Sub-pathway: L-threonine from L-aspartate
Step 1 of 5: aspartate kinase (EC 2.7.2.4); homoserine dehydrogenase (EC 1.1.1.3). Genes: thrA (E5S66_06150, A0A5R9PHK9)
  L-aspartate + ATP = 4-phospho-L-aspartate + ADP [RHEA:23776]
  L-homoserine + NAD(+) = L-aspartate 4-semialdehyde + NADH + H(+) [RHEA:15757]
  L-homoserine + NADP(+) = L-aspartate 4-semialdehyde + NADPH + H(+) [RHEA:15761]
Step 2 of 5: aspartate-semialdehyde dehydrogenase (EC 1.2.1.11). Genes: asd (E5S66_08395, A0A5R9PDF4)
  L-aspartate 4-semialdehyde + phosphate + NADP(+) = 4-phospho-L-aspartate + NADPH + H(+) [RHEA:24284]
Step 3 of 5: homoserine dehydrogenase (EC 1.1.1.3). Genes: E5S66_04015 (A0A5R9PJR9)
  L-homoserine + NAD(+) = L-aspartate 4-semialdehyde + NADH + H(+) [RHEA:15757]
  L-homoserine + NADP(+) = L-aspartate 4-semialdehyde + NADPH + H(+) [RHEA:15761]
Step 4 of 5: homoserine kinase (EC 2.7.1.39). Genes: thrB (E5S66_06145, A0A5R9PF13)
  L-homoserine + ATP = O-phospho-L-homoserine + ADP + H(+) [RHEA:13985]

Not placed at a step:
Other members. Genes: E5S66_09065 (A0A5R9PGC8)

Pathway: L-threonine biosynthesis (amino-acid biosynthesis) in Thermomonas fusca.
